Drug metabolism - cytochrome P450 in Bifidobacteriaceae bacterium N170
Subsystem of 2021364.4 (emmamglass/bacterialvaginosis_interactions), a genome-scale metabolic model of Bifidobacteriaceae bacterium N170. It holds 4 reactions and 2 genes.
The model file names no subsystems; reactions are grouped by the subsystem or pathway that their identifiers have in BiGG, VMH, KEGG or MetaCyc, so a group may be only a fragment of its pathway.
The model names genes by KEGG entries, such as abs:AZOBR_p1130155. These are probably homologs, not this organism's own genes.

1. 4-Glutathionyl Cyclophosphamide Hydrolase, EC 2.5.1.18
   Aldophosphamide + GSH <-> 4-Glutathionyl cyclophosphamide + H2O  (cytosol)
   Genes: abs:AZOBR_p1130155

2. 2-phenyl-1,3-propanediol monocarbamate:NAD+ oxidoreductase, EC 1.1.1.1
   2-Phenyl-1,3-propanediol monocarbamate + NAD <-> 3-Carbamoyl-2-phenylpropionaldehyde + NADH + H+  (cytosol)
   Genes: gvg:HMPREF0421_20841

3. 4-hydroxy-5-phenyltetrahydro-1,3-oxazin-2-one:NAD+ oxidoreductase, EC 1.1.1.1
   4-Hydroxy-5-phenyltetrahydro-1,3-oxazin-2-one + NAD -> 5-Phenyl-1,3-oxazinane-2,4-dione + NADH + H+  (cytosol)
   Genes: gvg:HMPREF0421_20841

4. alcophosphamide:NAD+ oxidoreductase, EC 1.1.1.1
   NADH + H+ + Aldophosphamide <-> Alcophosphamide + NAD  (cytosol)
   Genes: gvg:HMPREF0421_20841

Genes: abs:AZOBR_p1130155, gvg:HMPREF0421_20841